Pathway: Lipoic acid metabolism - Emiliania huxleyi
KEGG pathway ehx00785
Organism: Emiliania huxleyi (Eukaryotes > Protists > other Eukaryota > Haptophyta)
Genes are placed on KEGG's reference pathway by orthology. The organism may not use every step.
Class: Metabolism > Metabolism of cofactors and vitamins

Pyruvate oxidation, pyruvate => acetyl-CoA (module M00307, complete in this genome):
Step 1: Pyruvate + Thiamin diphosphate => 2-(alpha-Hydroxyethyl)thiamine diphosphate. Pyruvate + Thiamin diphosphate <=> 2-(alpha-Hydroxyethyl)thiamine diphosphate + CO2 (R00014, EC 1.2.4.1). Catalysed by pyruvate dehydrogenase E1 component subunit alpha: EMIHUDRAFT_359239, EMIHUDRAFT_428425; pyruvate dehydrogenase E1 component subunit beta: EMIHUDRAFT_434751, EMIHUDRAFT_444048.
Step 2: 2-(alpha-Hydroxyethyl)thiamine diphosphate + Enzyme N6-(lipoyl)lysine <=> [Dihydrolipoyllysine-residue acetyltransferase] S-acetyldihydrolipoyllysine + Thiamin diphosphate (R03270, EC 1.2.4.1). Catalysed by pyruvate dehydrogenase E1 component subunit alpha: EMIHUDRAFT_359239, EMIHUDRAFT_428425; pyruvate dehydrogenase E1 component subunit beta: EMIHUDRAFT_434751, EMIHUDRAFT_444048.
Step 3: [Dihydrolipoyllysine-residue acetyltransferase] S-acetyldihydrolipoyllysine => Acetyl-CoA + Enzyme N6-(dihydrolipoyl)lysine. Acetyl-CoA + Enzyme N6-(dihydrolipoyl)lysine <=> CoA + [Dihydrolipoyllysine-residue acetyltransferase] S-acetyldihydrolipoyllysine (R02569, EC 2.3.1.12). Catalysed by pyruvate dehydrogenase E2 component (dihydrolipoyllysine-residue acetyltransferase): EMIHUDRAFT_309512, EMIHUDRAFT_62303.
Alternative to steps 1-3: Pyruvate => Acetyl-CoA. Pyruvate + CoA + NAD+ <=> Acetyl-CoA + CO2 + NADH + H+ (R00209, EC 1.2.1.104). Catalysed by pyruvate dehydrogenase E1 component subunit alpha: EMIHUDRAFT_359239, EMIHUDRAFT_428425; pyruvate dehydrogenase E1 component subunit beta: EMIHUDRAFT_434751, EMIHUDRAFT_444048; dihydrolipoyl dehydrogenase: DLD2 (EMIHUDRAFT_420435), DLD1 (EMIHUDRAFT_442074), EMIHUDRAFT_452415, EMIHUDRAFT_456579; pyruvate dehydrogenase E2 component (dihydrolipoyllysine-residue acetyltransferase): EMIHUDRAFT_309512, EMIHUDRAFT_62303.
Step 4: Enzyme N6-(dihydrolipoyl)lysine <=> Enzyme N6-(lipoyl)lysine. Enzyme N6-(dihydrolipoyl)lysine + NAD+ <=> Enzyme N6-(lipoyl)lysine + NADH + H+ (R07618, EC 1.8.1.4). Catalysed by dihydrolipoyl dehydrogenase: DLD2, DLD1, EMIHUDRAFT_452415, EMIHUDRAFT_456579.

Lipoic acid biosynthesis, plants and bacteria, octanoyl-ACP => dihydrolipoyl-E2/H (module M00881, complete in this genome):
Step 1: Octanoyl-[acp] => [Lipoyl-carrier protein E2]-N6-octanoyl-L-lysine. Octanoyl-[acp] + Lipoyl-carrier protein E2 <=> [Lipoyl-carrier protein E2]-N6-octanoyl-L-lysine + Acyl-carrier protein (R12427, EC 2.3.1.181). Catalysed by lipoyl(octanoyl) transferase: EMIHUDRAFT_55751.
Step 2: [Lipoyl-carrier protein E2]-N6-octanoyl-L-lysine => Enzyme N6-(dihydrolipoyl)lysine. [Lipoyl-carrier protein E2]-N6-octanoyl-L-lysine + [Fe-S] cluster scaffold protein carrying a [4Fe-4S]2+ cluster + 2 S-Adenosyl-L-methionine + 2 Reduced [2Fe-2S] ferredoxin + 8 H+ <=> Enzyme N6-(dihydrolipoyl)lysine + [Fe-S] cluster scaffold protein + 2 Hydrogen sulfide + 4 Fe2+ + 2 L-Methionine + 2 5'-Deoxyadenosine + 2 Oxidized [2Fe-2S] ferredoxin (R12423, EC 2.8.1.8). Catalysed by lipoyl synthase: EMIHUDRAFT_414552, EMIHUDRAFT_419686, EMIHUDRAFT_426269.
Step 3: From the substrate of step 1: Octanoyl-[acp] => [Glycine cleavage system H]-N6-octanoyl-L-lysine. Octanoyl-[acp] + Glycine cleavage system H <=> [Glycine cleavage system H]-N6-octanoyl-L-lysine + Acyl-carrier protein (R12428, EC 2.3.1.181). Catalysed by lipoyl(octanoyl) transferase: EMIHUDRAFT_55751; lipoyl(octanoyl) transferase 2: EMIHUDRAFT_442028, EMIHUDRAFT_442358.
Step 4: [Glycine cleavage system H]-N6-octanoyl-L-lysine => Dihydrolipoylprotein. [Glycine cleavage system H]-N6-octanoyl-L-lysine + [Fe-S] cluster scaffold protein carrying a [4Fe-4S]2+ cluster + 2 S-Adenosyl-L-methionine + 2 Reduced [2Fe-2S] ferredoxin + 8 H+ <=> Dihydrolipoylprotein + [Fe-S] cluster scaffold protein + 2 Hydrogen sulfide + 4 Fe2+ + 2 L-Methionine + 2 5'-Deoxyadenosine + 2 Oxidized [2Fe-2S] ferredoxin (R12424, EC 2.8.1.8). Catalysed by lipoyl synthase: EMIHUDRAFT_414552, EMIHUDRAFT_419686, EMIHUDRAFT_426269.

Glycine cleavage system (module M00621, partly present):
Step 1: Glycine + Lipoylprotein => [Protein]-S8-aminomethyldihydrolipoyllysine + CO2. Reaction R03425. No gene is listed for this step.
Step 2: [Protein]-S8-aminomethyldihydrolipoyllysine + Tetrahydrofolate <=> Dihydrolipoylprotein + 5,10-Methylenetetrahydrofolate + Ammonia (R04125, EC 2.1.2.10). Catalysed by glycine cleavage system T protein (aminomethyltransferase): GDCT1 (EMIHUDRAFT_422537).
Step 3: Dihydrolipoylprotein <=> Lipoylprotein. Dihydrolipoylprotein + NAD+ <=> Lipoylprotein + NADH + H+ (R03815, EC 1.8.1.4). Catalysed by dihydrolipoyl dehydrogenase: DLD2, DLD1, EMIHUDRAFT_452415, EMIHUDRAFT_456579.
Step 4: From the substrate of step 2: Glycine + Tetrahydrofolate => Ammonia + 5,10-Methylenetetrahydrofolate. Glycine + Tetrahydrofolate + NAD+ <=> 5,10-Methylenetetrahydrofolate + Ammonia + CO2 + NADH + H+ (R01221, EC 1.4.1.27). Catalysed by dihydrolipoyl dehydrogenase: DLD2, DLD1, EMIHUDRAFT_452415, EMIHUDRAFT_456579; glycine cleavage system T protein (aminomethyltransferase): GDCT1; glycine cleavage system H protein: EMIHUDRAFT_433753.

Further reactions:
Links Enzyme N6-(dihydrolipoyl)lysine + 2-Methylpropanoyl-CoA and [Dihydrolipoyllysine-residue (2-methylpropanoyl)transferase] S-(2-methylpropanoyl)dihydrolipoyllysine. 2-Methylpropanoyl-CoA + Enzyme N6-(dihydrolipoyl)lysine <=> CoA + [Dihydrolipoyllysine-residue (2-methylpropanoyl)transferase] S-(2-methylpropanoyl)dihydrolipoyllysine (R02662, EC 2.3.1.168). Catalysed by 2-oxoisovalerate dehydrogenase E2 component (dihydrolipoyl transacylase): EMIHUDRAFT_426762.
Links Enzyme N6-(dihydrolipoyl)lysine + (S)-2-Methylbutanoyl-CoA and [Dihydrolipoyllysine-residue (2-methylpropanoyl)transferase] S-(2-methylbutanoyl)dihydrolipoyllysine. (S)-2-Methylbutanoyl-CoA + Enzyme N6-(dihydrolipoyl)lysine <=> CoA + [Dihydrolipoyllysine-residue (2-methylpropanoyl)transferase] S-(2-methylbutanoyl)dihydrolipoyllysine (R03174, EC 2.3.1.168). Catalysed by 2-oxoisovalerate dehydrogenase E2 component (dihydrolipoyl transacylase): EMIHUDRAFT_426762.
Links Enzyme N6-(dihydrolipoyl)lysine + 3-Methylbutanoyl-CoA and [Dihydrolipoyllysine-residue (2-methylpropanoyl)transferase] S-(3-methylbutanoyl)dihydrolipoyllysine. 3-Methylbutanoyl-CoA + Enzyme N6-(dihydrolipoyl)lysine <=> CoA + [Dihydrolipoyllysine-residue (2-methylpropanoyl)transferase] S-(3-methylbutanoyl)dihydrolipoyllysine (R04097, EC 2.3.1.168). Catalysed by 2-oxoisovalerate dehydrogenase E2 component (dihydrolipoyl transacylase): EMIHUDRAFT_426762.
Links Thiamin diphosphate + 3-Methyl-2-oxobutanoic acid and 2-Methyl-1-hydroxypropyl-ThPP. 3-Methyl-2-oxobutanoic acid + Thiamin diphosphate <=> 2-Methyl-1-hydroxypropyl-ThPP + CO2 (R07599, EC 1.2.4.4). Catalysed by 2-oxoisovalerate dehydrogenase E1 component subunit alpha: EMIHUDRAFT_314272, EMIHUDRAFT_315176, EMIHUDRAFT_421173, EMIHUDRAFT_442181, EMIHUDRAFT_443540; 2-oxoisovalerate dehydrogenase E1 component subunit beta: EMIHUDRAFT_449867, EMIHUDRAFT_457636.
Links 2-Methyl-1-hydroxypropyl-ThPP + Enzyme N6-(lipoyl)lysine and Thiamin diphosphate + [Dihydrolipoyllysine-residue (2-methylpropanoyl)transferase] S-(2-methylpropanoyl)dihydrolipoyllysine. 2-Methyl-1-hydroxypropyl-ThPP + Enzyme N6-(lipoyl)lysine <=> [Dihydrolipoyllysine-residue (2-methylpropanoyl)transferase] S-(2-methylpropanoyl)dihydrolipoyllysine + Thiamin diphosphate (R07600, EC 1.2.4.4). Catalysed by 2-oxoisovalerate dehydrogenase E1 component subunit alpha: EMIHUDRAFT_314272, EMIHUDRAFT_315176, EMIHUDRAFT_421173, EMIHUDRAFT_442181, EMIHUDRAFT_443540; 2-oxoisovalerate dehydrogenase E1 component subunit beta: EMIHUDRAFT_449867, EMIHUDRAFT_457636.
Links Thiamin diphosphate + 4-Methyl-2-oxopentanoate and 3-Methyl-1-hydroxybutyl-ThPP. 4-Methyl-2-oxopentanoate + Thiamin diphosphate <=> 3-Methyl-1-hydroxybutyl-ThPP + CO2 (R07601, EC 1.2.4.4). Catalysed by 2-oxoisovalerate dehydrogenase E1 component subunit alpha: EMIHUDRAFT_314272, EMIHUDRAFT_315176, EMIHUDRAFT_421173, EMIHUDRAFT_442181, EMIHUDRAFT_443540; 2-oxoisovalerate dehydrogenase E1 component subunit beta: EMIHUDRAFT_449867, EMIHUDRAFT_457636.
Links 3-Methyl-1-hydroxybutyl-ThPP + Enzyme N6-(lipoyl)lysine and Thiamin diphosphate + [Dihydrolipoyllysine-residue (2-methylpropanoyl)transferase] S-(3-methylbutanoyl)dihydrolipoyllysine. 3-Methyl-1-hydroxybutyl-ThPP + Enzyme N6-(lipoyl)lysine <=> [Dihydrolipoyllysine-residue (2-methylpropanoyl)transferase] S-(3-methylbutanoyl)dihydrolipoyllysine + Thiamin diphosphate (R07602, EC 1.2.4.4). Catalysed by 2-oxoisovalerate dehydrogenase E1 component subunit alpha: EMIHUDRAFT_314272, EMIHUDRAFT_315176, EMIHUDRAFT_421173, EMIHUDRAFT_442181, EMIHUDRAFT_443540; 2-oxoisovalerate dehydrogenase E1 component subunit beta: EMIHUDRAFT_449867, EMIHUDRAFT_457636.
Links Thiamin diphosphate + (S)-3-Methyl-2-oxopentanoic acid and 2-Methyl-1-hydroxybutyl-ThPP. (S)-3-Methyl-2-oxopentanoic acid + Thiamin diphosphate <=> 2-Methyl-1-hydroxybutyl-ThPP + CO2 (R07603, EC 1.2.4.4). Catalysed by 2-oxoisovalerate dehydrogenase E1 component subunit alpha: EMIHUDRAFT_314272, EMIHUDRAFT_315176, EMIHUDRAFT_421173, EMIHUDRAFT_442181, EMIHUDRAFT_443540; 2-oxoisovalerate dehydrogenase E1 component subunit beta: EMIHUDRAFT_449867, EMIHUDRAFT_457636.
Links 2-Methyl-1-hydroxybutyl-ThPP + Enzyme N6-(lipoyl)lysine and Thiamin diphosphate + [Dihydrolipoyllysine-residue (2-methylpropanoyl)transferase] S-(2-methylbutanoyl)dihydrolipoyllysine. 2-Methyl-1-hydroxybutyl-ThPP + Enzyme N6-(lipoyl)lysine <=> [Dihydrolipoyllysine-residue (2-methylpropanoyl)transferase] S-(2-methylbutanoyl)dihydrolipoyllysine + Thiamin diphosphate (R07604, EC 1.2.4.4). Catalysed by 2-oxoisovalerate dehydrogenase E1 component subunit alpha: EMIHUDRAFT_314272, EMIHUDRAFT_315176, EMIHUDRAFT_421173, EMIHUDRAFT_442181, EMIHUDRAFT_443540; 2-oxoisovalerate dehydrogenase E1 component subunit beta: EMIHUDRAFT_449867, EMIHUDRAFT_457636.
(R)-Lipoate => Lipoyl-AMP. ATP + (R)-Lipoate <=> Diphosphate + Lipoyl-AMP (R07770, EC 6.3.1.20). Catalysed by lipoate---protein ligase: EMIHUDRAFT_227823.
Octanoic acid => [Lipoyl-carrier protein E2]-N6-octanoyl-L-lysine. ATP + Octanoic acid + Lipoyl-carrier protein E2 <=> [Lipoyl-carrier protein E2]-N6-octanoyl-L-lysine + AMP + Diphosphate (R12429, EC 6.3.1.20). Catalysed by lipoate---protein ligase: EMIHUDRAFT_227823.
(R)-Lipoate => Lipoylprotein. ATP + (R)-Lipoate + Glycine cleavage system H <=> Lipoylprotein + AMP + Diphosphate (R12433, EC 6.3.1.20). Catalysed by lipoate---protein ligase: EMIHUDRAFT_227823.
Dihydrolipoate => Dihydrolipoyl-AMP. ATP + Dihydrolipoate <=> Dihydrolipoyl-AMP + Diphosphate (R12434). Catalysed by lipoate---protein ligase: EMIHUDRAFT_227823.
(R)-Lipoate => Enzyme N6-(lipoyl)lysine. ATP + (R)-Lipoate + Lipoyl-carrier protein E2 <=> Enzyme N6-(lipoyl)lysine + AMP + Diphosphate (R12449, EC 6.3.1.20). Catalysed by lipoate---protein ligase: EMIHUDRAFT_227823.

Modules complete in this genome:
Pyruvate oxidation, pyruvate => acetyl-CoA (M00307)
Lipoic acid biosynthesis, plants and bacteria, octanoyl-ACP => dihydrolipoyl-E2/H (M00881)
Lipoic acid biosynthesis, eukaryotes, octanoyl-ACP => dihydrolipoyl-H (M00882)
